Ubiquinone biosynthesis in Jatrophihabitans telluris N237

Genome GCF_023516435.1 (Actinomycetota); 6 of 9 orthologous groups present.

- UbiA, 4-hydroxybenzoate polyprenyltransferase (COG0382; EC 2.5.1.39): M6D93_RS02540 (WP_249772719.1, 302 aa), M6D93_RS03940 (WP_249773057.1, 277 aa)
- UbiD, 3-polyprenyl-4-hydroxybenzoate decarboxylase catalytic subunit (COG0043; EC 4.1.1.98): M6D93_RS02535 (WP_249772717.1, 484 aa)
- UbiX, 3-polyprenyl-4-hydroxybenzoate decarboxylase partner subunit (COG0163; EC 2.5.1.129): M6D93_RS02545 (WP_249772721.1, 218 aa)
- UbiH, 2-polyprenyl-6-methoxyphenol hydroxylase (COG0654; EC 1.14.13.240): M6D93_RS03285 (WP_249772928.1, 391 aa), M6D93_RS14035 (WP_249769940.1, 428 aa)
- AarF, Probable protein kinase of UbiI (COG0661): M6D93_RS06940 (WP_249773627.1, 436 aa)
- UbiG, 2-polyprenyl-6-hydroxyphenol methylase (COG2227; EC 2.1.1.222): M6D93_RS01480 (WP_249772398.1, 199 aa), M6D93_RS07905 (WP_249773814.1, 246 aa), M6D93_RS11000 (WP_249769221.1, 354 aa), M6D93_RS12930 (WP_249769677.1, 248 aa), M6D93_RS14780 (WP_249770193.1, 318 aa), M6D93_RS18120 (WP_249771440.1, 611 aa)
Not found in this genome: UbiC (COG3161), COQ7 (COG2941), COQ4 (COG5031)
